Organism: Mus musculus
Source: Rat Genome Database disease ontology annotations
Evidence codes: ISO sequence orthology

Genes annotated directly (2):
- Npr2 (natriuretic peptide receptor 2): ISO from OMIM; ISO from ClinVar PMID:15146390
- Slc16a13 (solute carrier family 16 (monocarboxylic acid transporters), member 13): ISO from ClinVar PMID:25741868

Disease: Short Stature with Nonspecific Skeletal Abnormalities 1
Identifier: DOID:9001915
Synonyms: SNSK1
Parent terms: is a Short stature with nonspecific skeletal abnormalities
